Pantothenate and CoA biosynthesis - Xylanibacter ruminicola
KEGG pathway pru00770
Organism: Xylanibacter ruminicola (Prokaryotes > Bacteria > Bacteroidota > Xylanibacter)
Projected from a reference pathway through KEGG orthologs, so not all of it need apply to this organism.
Class: Metabolism > Metabolism of cofactors and vitamins

## Pantothenate biosynthesis, valine/L-aspartate => pantothenate (module M00119, complete in this genome)
1) L-Valine <=> 3-Methyl-2-oxobutanoic acid. L-Valine + 2-Oxoglutarate <=> 3-Methyl-2-oxobutanoic acid + L-Glutamate (R01214, EC 2.6.1.42). Catalysed by branched-chain amino acid aminotransferase: ilvE (PRU_0166).
2) 3-Methyl-2-oxobutanoic acid => 2-Dehydropantoate. 5,10-Methylenetetrahydrofolate + 3-Methyl-2-oxobutanoic acid + H2O <=> Tetrahydrofolate + 2-Dehydropantoate (R01226, EC 2.1.2.11). Catalysed by 3-methyl-2-oxobutanoate hydroxymethyltransferase: panB (PRU_2450).
3) 2-Dehydropantoate <=> (R)-Pantoate. (R)-Pantoate + NADP+ <=> 2-Dehydropantoate + NADPH + H+ (R02472, EC 1.1.1.169). Catalysed by 2-dehydropantoate 2-reductase: panE (PRU_1142).
4) New starting compound: L-Aspartate => beta-Alanine. L-Aspartate <=> beta-Alanine + CO2 (R00489, EC 4.1.1.11). Catalysed by aspartate 1-decarboxylase: panD (PRU_2452).
5) (R)-Pantoate + beta-Alanine => Pantothenate. ATP + (R)-Pantoate + beta-Alanine <=> AMP + Diphosphate + Pantothenate (R02473, EC 6.3.2.1). Catalysed by pantoate--beta-alanine ligase: panC (PRU_2451).

## Coenzyme A biosynthesis, pantothenate => CoA (module M00120, complete in this genome)
1) Pantothenate => D-4'-Phosphopantothenate. ATP + Pantothenate <=> ADP + D-4'-Phosphopantothenate (R03018, EC 2.7.1.33). Catalysed by type III pantothenate kinase: PRU_2454; type II pantothenate kinase: PRU_0313.
2) D-4'-Phosphopantothenate => (R)-4'-Phosphopantothenoyl-L-cysteine. CTP + D-4'-Phosphopantothenate + L-Cysteine <=> CMP + Diphosphate + (R)-4'-Phosphopantothenoyl-L-cysteine (R04231, EC 6.3.2.5). Catalysed by phosphopantothenoylcysteine decarboxylase / phosphopantothenate---cysteine ligase: coaBC (PRU_2453).
3) (R)-4'-Phosphopantothenoyl-L-cysteine => Pantetheine 4'-phosphate. (R)-4'-Phosphopantothenoyl-L-cysteine <=> Pantetheine 4'-phosphate + CO2 (R03269, EC 4.1.1.36). Catalysed by phosphopantothenoylcysteine decarboxylase / phosphopantothenate---cysteine ligase: coaBC.
4) Pantetheine 4'-phosphate <=> Dephospho-CoA. ATP + Pantetheine 4'-phosphate <=> Diphosphate + Dephospho-CoA (R03035, EC 2.7.7.3). Catalysed by pantetheine-phosphate adenylyltransferase: coaD (PRU_2469).
5) Dephospho-CoA => CoA. ATP + Dephospho-CoA <=> ADP + CoA (R00130, EC 2.7.1.24). Catalysed by dephospho-CoA kinase: coaE (PRU_0244).

## Further reactions
- CoA + Apo-[acyl-carrier protein] => Acyl-carrier protein + Adenosine 3',5'-bisphosphate. CoA + Apo-[acyl-carrier protein] <=> Adenosine 3',5'-bisphosphate + Acyl-carrier protein (R01625, EC 2.7.8.-). Catalysed by 4'-phosphopantetheinyl transferase: PRU_1948.
- Pyruvate => (S)-2-Acetolactate. (S)-2-Acetolactate + CO2 <=> 2 Pyruvate (R00226, EC 2.2.1.6). Catalysed by acetolactate synthase I/II/III large subunit: ilvB (PRU_1077); acetolactate synthase I/III small subunit: ilvN (PRU_1076).
- (S)-2-Acetolactate => (R)-2,3-Dihydroxy-3-methylbutanoate. (R)-2,3-Dihydroxy-3-methylbutanoate + NADP+ <=> (S)-2-Acetolactate + NADPH + H+ (R04439, EC 1.1.1.86). Catalysed by ketol-acid reductoisomerase: ilvC (PRU_0551).
- (R)-2,3-Dihydroxy-3-methylbutanoate => 3-Methyl-2-oxobutanoic acid. (R)-2,3-Dihydroxy-3-methylbutanoate <=> 3-Methyl-2-oxobutanoic acid + H2O (R04441, EC 4.2.1.9). Catalysed by dihydroxy-acid dehydratase: ilvD (PRU_1078).
- 5,6-Dihydrouracil <=> Uracil. 5,6-Dihydrouracil + NAD+ <=> Uracil + NADH + H+ (R00977, EC 1.3.1.1). Catalysed by dihydropyrimidine dehydrogenase (NAD+) subunit PreA: PRU_1814.
- Pantetheine => Pantetheine 4'-phosphate. ATP + Pantetheine <=> ADP + Pantetheine 4'-phosphate (R02971, EC 2.7.1.33). Catalysed by type III pantothenate kinase: PRU_2454; type II pantothenate kinase: PRU_0313.
- N-((R)-Pantothenoyl)-L-cysteine => (R)-4'-Phosphopantothenoyl-L-cysteine. ATP + N-((R)-Pantothenoyl)-L-cysteine <=> ADP + (R)-4'-Phosphopantothenoyl-L-cysteine (R04391, EC 2.7.1.33). Catalysed by type III pantothenate kinase: PRU_2454; type II pantothenate kinase: PRU_0313.

## Modules complete in this genome
- Valine/isoleucine biosynthesis, pyruvate => valine / 2-oxobutanoate => isoleucine (M00019)
- Pantothenate biosynthesis, valine/L-aspartate => pantothenate (M00119)
- Coenzyme A biosynthesis, pantothenate => CoA (M00120)
